Organism: Lonicera japonica
Source: MapMan bin assignment (PLAZA 5.0)

Ribonucleoprotein (2):
Lj2C113G9, Lj3A982T39

Ribonucleoprotein (2):
Lj5A133T93 Lj9A440T64

Ribonucleoprotein (1):
Lj2A411G28

Ribonucleoprotein (1):
Lj2C237G7

MapMan bin: RNA processing > organelle machinery > plastidial mRNA stabilisation
Identifier: 16.11.2
Parent bin: RNA processing > organelle machinery
Child terms with annotated genes: RNA processing > organelle machinery > plastidial mRNA stabilisation > ribonucleoprotein (CP29) (2); RNA processing > organelle machinery > plastidial mRNA stabilisation > ribonucleoprotein (CP31) (2); RNA processing > organelle machinery > plastidial mRNA stabilisation > ribonucleoprotein (CP33a) (1); RNA processing > organelle machinery > plastidial mRNA stabilisation > ribonucleoprotein (CP33b) (1)
